Protein homeostasis > ubiquitin-proteasome system > ubiquitin-fold protein conjugation > ubiquitin conjugation (ubiquitylation) > ubiquitin-ligase E3 activities > HECT-type E3 ligase activities > monomeric E3 ubiquitin ligase (HECT)
Erigeron canadensis, MapMan bin assignment (PLAZA 5.0)

Identifier: 19.2.2.1.4.1.1
Parent bin: Protein homeostasis > ubiquitin-proteasome system > ubiquitin-fold protein conjugation > ubiquitin conjugation (ubiquitylation) > ubiquitin-ligase E3 activities > HECT-type E3 ligase activities

Genes assigned to this bin (14):
- ECA233G1002
- ECA233G3437
- ECA233G4569
- ECA233G4585
- ECA234G2065
- ECA234G2208
- ECA236G3808
- ECA240G4674
- ECA247G1373
- ECA247G4116
- ECA248G2379
- ECA248G3011
- ECA248G3542
- ECA248G3606
